CTP biosynthesis via de novo pathway in Arthrobacter alpinus

Class: Pyrimidine metabolism. Proteins placed by automatic annotation (unreviewed entries).

Sub-pathway: UDP from UMP (UMPK route)
Step 1 of 1: UMP kinase (EC 2.7.4.22). Genes: pyrH (AOC05_03535, A0A0M4QIW5)
  UMP + ATP = UDP + ADP [RHEA:24400]

Sub-pathway: CTP from UDP
Step 2 of 2: CTP synthase (glutamine hydrolyzing) (EC 6.3.4.2). Genes: pyrG (AOC05_04340, A0A0M4RNA8)
  UTP + L-glutamine + ATP + H2O = CTP + L-glutamate + ADP + phosphate + 2 H(+) [RHEA:26426]
  L-glutamine + H2O = L-glutamate + NH4(+) [RHEA:15889]
  UTP + NH4(+) + ATP = CTP + ADP + phosphate + 2 H(+) [RHEA:16597]
